Organism: Zea mays
Source: MapMan bin assignment (PLAZA 5.0)

Genes assigned to this bin (2):
- LOC100191849 (putative AMP-dependent synthetase and ligase superfamily protein)
- LOC100281089 (uncharacterized LOC100281089)

MapMan bin: Lipid metabolism > lipid degradation > fatty acid degradation > glyoxylate cycle > acetate-malate shunt > peroxisomal acetyl-CoA synthetase (ACN/BZU)
Identifier: 5.7.3.6.6.1
Parent bin: Lipid metabolism > lipid degradation > fatty acid degradation > glyoxylate cycle > acetate-malate shunt
